Thymidylate biosynthesis in Salinimonas sediminis N102

Genome GCF_003429285.1 (Gammaproteobacteria); 4 of 7 orthologous groups present.

- Dcd, dCTP deaminase (COG0717; EC 3.5.4.13): D0Y50_RS12165 (WP_108568251.1, 199 aa)
  dCTP + H2O + H(+) = dUTP + NH4(+)
- Dut2, Dimeric dUTPase (COG4508; EC 3.6.1.23): D0Y50_RS11605 (WP_117317094.1, 217 aa)
  dUTP + H2O = dUMP + diphosphate + H(+)
- ThyA, Thymidylate synthase (COG0207; EC 2.1.1.45): D0Y50_RS02445 (WP_108565560.1, 277 aa)
  dUMP + (6R)-5,10-methylene-5,6,7,8-tetrahydrofolate = 7,8-dihydrofolate + dTMP
- Tmk, Thymidylate kinase (COG0125; EC 2.7.4.9): D0Y50_RS07970 (WP_108566144.1, 207 aa)
  dTMP + ATP = dTDP + ADP
Not found in this genome: NrdD (COG1328), Dut (COG0756), ThyX (COG1351)
